XMP biosynthesis via salvage pathway in Sporobacter termitidis DSM 10068

Class: Purine metabolism. Proteins placed by automatic annotation (unreviewed entries).

Sub-pathway: XMP from xanthine
Step 1 of 1: xanthine phosphoribosyltransferase (EC 2.4.2.22). Genes: xpt (SAMN02745823_02999, A0A1M5YYB3)
  XMP + diphosphate = xanthine + 5-phospho-alpha-D-ribose 1-diphosphate [RHEA:10800]
